Thecc1EG043360 targets
Theobroma cacao, PlantRegMap

Method: promoter scan with the factor's binding motif, no further support

Genes with the motif in their promoter (716):
Thecc1EG000035, Thecc1EG000053, Thecc1EG000115, Thecc1EG000161, Thecc1EG000193, Thecc1EG000207, Thecc1EG000383, Thecc1EG000384, Thecc1EG000387, Thecc1EG000445, Thecc1EG000523, Thecc1EG000533, Thecc1EG000542, Thecc1EG000543, Thecc1EG000589, Thecc1EG000626, Thecc1EG000652, Thecc1EG000719, Thecc1EG000724, Thecc1EG000736, Thecc1EG000737, Thecc1EG000744, Thecc1EG000790, Thecc1EG000839, Thecc1EG001217,
Thecc1EG001253, Thecc1EG001273, Thecc1EG001336, Thecc1EG001351, Thecc1EG001605, Thecc1EG001626, Thecc1EG001819, Thecc1EG001824, Thecc1EG001868, Thecc1EG001938, Thecc1EG002098, Thecc1EG002121, Thecc1EG002152, Thecc1EG002255, Thecc1EG002258, Thecc1EG002294, Thecc1EG002298, Thecc1EG002328, Thecc1EG002399, Thecc1EG002669, Thecc1EG002674, Thecc1EG002676, Thecc1EG002723, Thecc1EG002758, Thecc1EG002781,
Thecc1EG002906, Thecc1EG003057, Thecc1EG003109, Thecc1EG003123, Thecc1EG003385, Thecc1EG003574, Thecc1EG003749, Thecc1EG004029, Thecc1EG004222, Thecc1EG004322, Thecc1EG004334, Thecc1EG004365, Thecc1EG004488, Thecc1EG004504, Thecc1EG004505, Thecc1EG004686, Thecc1EG004731, Thecc1EG004816, Thecc1EG004953, Thecc1EG005085, Thecc1EG005182, Thecc1EG005215, Thecc1EG005234, Thecc1EG005278, Thecc1EG005308,
Thecc1EG005408, Thecc1EG005409, Thecc1EG005413, Thecc1EG005450, Thecc1EG005534, Thecc1EG005563, Thecc1EG005645, Thecc1EG005647, Thecc1EG005718, Thecc1EG005753, Thecc1EG005759, Thecc1EG005789, Thecc1EG005840, Thecc1EG005868, Thecc1EG005967, Thecc1EG006097, Thecc1EG006109, Thecc1EG006302, Thecc1EG006363, Thecc1EG006436, Thecc1EG006537, Thecc1EG006544, Thecc1EG006605, Thecc1EG006630, Thecc1EG006631,
Thecc1EG006639, Thecc1EG006657, Thecc1EG006667, Thecc1EG006695, Thecc1EG006754, Thecc1EG006794, Thecc1EG006875, Thecc1EG006888, Thecc1EG006980, Thecc1EG006986, Thecc1EG007105, Thecc1EG007145, Thecc1EG007255, Thecc1EG007290, Thecc1EG007291, Thecc1EG007307, Thecc1EG007373, Thecc1EG007451, Thecc1EG007469, Thecc1EG007563, Thecc1EG007575, Thecc1EG007605, Thecc1EG007630, Thecc1EG007671, Thecc1EG007735,
Thecc1EG007827, Thecc1EG007865, Thecc1EG008212, Thecc1EG008389, Thecc1EG008509, Thecc1EG008595, Thecc1EG008688, Thecc1EG008716, Thecc1EG008719, Thecc1EG008814, Thecc1EG008819, Thecc1EG008956, Thecc1EG009464, Thecc1EG009468, Thecc1EG009498, Thecc1EG010013, Thecc1EG010053, Thecc1EG010075, Thecc1EG010251, Thecc1EG010275, Thecc1EG010471, Thecc1EG010550, Thecc1EG010711, Thecc1EG010724, Thecc1EG010725,
Thecc1EG010763, Thecc1EG010774, Thecc1EG010814, Thecc1EG010816, Thecc1EG010819, Thecc1EG010825, Thecc1EG010857, Thecc1EG010982, Thecc1EG011015, Thecc1EG011046, Thecc1EG011079, Thecc1EG011082, Thecc1EG011107, Thecc1EG011109, Thecc1EG011174, Thecc1EG011246, Thecc1EG011289, Thecc1EG011293, Thecc1EG011311, Thecc1EG011390, Thecc1EG011446, Thecc1EG011537, Thecc1EG011581, Thecc1EG011628, Thecc1EG011658,
Thecc1EG011662, Thecc1EG011803, Thecc1EG011811, Thecc1EG011867, Thecc1EG011964, Thecc1EG011990, Thecc1EG011992, Thecc1EG012003, Thecc1EG012091, Thecc1EG012333, Thecc1EG012334, Thecc1EG012338, Thecc1EG012449, Thecc1EG012505, Thecc1EG013665, Thecc1EG013868, Thecc1EG013883, Thecc1EG013885, Thecc1EG013886, Thecc1EG013887, Thecc1EG013953, Thecc1EG014105, Thecc1EG014186, Thecc1EG014369, Thecc1EG014473,
Thecc1EG014475, Thecc1EG014479, Thecc1EG014496, Thecc1EG014557, Thecc1EG014558, Thecc1EG014654, Thecc1EG014680, Thecc1EG014735, Thecc1EG014742, Thecc1EG014744, Thecc1EG014769, Thecc1EG014817, Thecc1EG014921, Thecc1EG014936, Thecc1EG014948, Thecc1EG014999, Thecc1EG015028, Thecc1EG015054, Thecc1EG015067, Thecc1EG015161, Thecc1EG015162, Thecc1EG015186, Thecc1EG015201, Thecc1EG015264, Thecc1EG015328,
Thecc1EG015351, Thecc1EG015446, Thecc1EG015479, Thecc1EG015525, Thecc1EG015539, Thecc1EG015556, Thecc1EG015624, Thecc1EG015649, Thecc1EG015716, Thecc1EG015789, Thecc1EG015810, Thecc1EG015821, Thecc1EG015915, Thecc1EG015961, Thecc1EG015982, Thecc1EG015992, Thecc1EG016077, Thecc1EG016101, Thecc1EG016186, Thecc1EG016287, Thecc1EG016337, Thecc1EG016351, Thecc1EG016474, Thecc1EG016490, Thecc1EG016548,
Thecc1EG016553, Thecc1EG016556, Thecc1EG016630, Thecc1EG016652, Thecc1EG016659, Thecc1EG016707, Thecc1EG016730, Thecc1EG016744, Thecc1EG016814, Thecc1EG016860, Thecc1EG016893, Thecc1EG016932, Thecc1EG017116, Thecc1EG017149, Thecc1EG017267, Thecc1EG017297, Thecc1EG017353, Thecc1EG017553, Thecc1EG017799, Thecc1EG017840, Thecc1EG017953, Thecc1EG018116, Thecc1EG018361, Thecc1EG018390, Thecc1EG018653,
Thecc1EG018763, Thecc1EG018767, Thecc1EG018805, Thecc1EG018961, Thecc1EG019056, Thecc1EG019058, Thecc1EG019187, Thecc1EG019426, Thecc1EG019648, Thecc1EG019650, Thecc1EG019662, Thecc1EG019668, Thecc1EG019681, Thecc1EG019686, Thecc1EG019712, Thecc1EG019785, Thecc1EG019877, Thecc1EG019956, Thecc1EG020071, Thecc1EG020120, Thecc1EG020143, Thecc1EG020148, Thecc1EG020149, Thecc1EG020150, Thecc1EG020241,
Thecc1EG020250, Thecc1EG020251, Thecc1EG020269, Thecc1EG020308, Thecc1EG020327, Thecc1EG020377, Thecc1EG020461, Thecc1EG020534, Thecc1EG020539, Thecc1EG020575, Thecc1EG020617, Thecc1EG020629, Thecc1EG020655, Thecc1EG020686, Thecc1EG020689, Thecc1EG020726, Thecc1EG020778, Thecc1EG020804, Thecc1EG020885, Thecc1EG020935, Thecc1EG020983, Thecc1EG021016, Thecc1EG021030, Thecc1EG021044, Thecc1EG021045,
Thecc1EG021098, Thecc1EG021150, Thecc1EG021208, Thecc1EG021233, Thecc1EG021301, Thecc1EG021302, Thecc1EG021310, Thecc1EG021356, Thecc1EG021425, Thecc1EG021438, Thecc1EG021465, Thecc1EG021482, Thecc1EG021485, Thecc1EG021486, Thecc1EG021489, Thecc1EG021498, Thecc1EG021554, Thecc1EG021595, Thecc1EG021615, Thecc1EG021647, Thecc1EG021648, Thecc1EG021650, Thecc1EG021729, Thecc1EG021798, Thecc1EG021854,
Thecc1EG021903, Thecc1EG021922, Thecc1EG021993, Thecc1EG022025, Thecc1EG022027, Thecc1EG022066, Thecc1EG022175, Thecc1EG022192, Thecc1EG022197, Thecc1EG022207, Thecc1EG022355, Thecc1EG022374, Thecc1EG022468, Thecc1EG022491, Thecc1EG022496, Thecc1EG022646, Thecc1EG022650, Thecc1EG022849, Thecc1EG022976, Thecc1EG022977, Thecc1EG022984, Thecc1EG022987, Thecc1EG023114, Thecc1EG023221, Thecc1EG023306,
Thecc1EG023802, Thecc1EG023846, Thecc1EG024358, Thecc1EG024415, Thecc1EG024473, Thecc1EG024624, Thecc1EG024632, Thecc1EG024713, Thecc1EG024765, Thecc1EG024813, Thecc1EG024822, Thecc1EG024891, Thecc1EG024946, Thecc1EG024949, Thecc1EG024982, Thecc1EG024988, Thecc1EG025216, Thecc1EG025249, Thecc1EG025267, Thecc1EG025420, Thecc1EG025438, Thecc1EG025488, Thecc1EG025648, Thecc1EG025701, Thecc1EG025768,
Thecc1EG025839, Thecc1EG025841, Thecc1EG025849, Thecc1EG025897, Thecc1EG025985, Thecc1EG025990, Thecc1EG026037, Thecc1EG026078, Thecc1EG026121, Thecc1EG026145, Thecc1EG026146, Thecc1EG026597, Thecc1EG026617, Thecc1EG026618, Thecc1EG026737, Thecc1EG026786, Thecc1EG026820, Thecc1EG026918, Thecc1EG027008, Thecc1EG027015, Thecc1EG027045, Thecc1EG027195, Thecc1EG027260, Thecc1EG027345, Thecc1EG027391,
Thecc1EG027423, Thecc1EG028053, Thecc1EG028206, Thecc1EG028410, Thecc1EG028444, Thecc1EG028585, Thecc1EG028621, Thecc1EG028865, Thecc1EG028878, Thecc1EG028909, Thecc1EG028986, Thecc1EG029010, Thecc1EG029033, Thecc1EG029090, Thecc1EG029172, Thecc1EG029184, Thecc1EG029193, Thecc1EG029398, Thecc1EG029428, Thecc1EG029458, Thecc1EG029478, Thecc1EG029537, Thecc1EG029651, Thecc1EG029703, Thecc1EG029742,
Thecc1EG029762, Thecc1EG029763, Thecc1EG029764, Thecc1EG029823, Thecc1EG029837, Thecc1EG030005, Thecc1EG030090, Thecc1EG030121, Thecc1EG030195, Thecc1EG030258, Thecc1EG030383, Thecc1EG030406, Thecc1EG030421, Thecc1EG030478, Thecc1EG030551, Thecc1EG030734, Thecc1EG030740, Thecc1EG030869, Thecc1EG030896, Thecc1EG030946, Thecc1EG030947, Thecc1EG030948, Thecc1EG030991, Thecc1EG031047, Thecc1EG031049,
Thecc1EG031144, Thecc1EG031208, Thecc1EG031619, Thecc1EG031667, Thecc1EG031774, Thecc1EG031878, Thecc1EG031916, Thecc1EG032028, Thecc1EG032082, Thecc1EG032107, Thecc1EG032161, Thecc1EG032238, Thecc1EG032241, Thecc1EG032260, Thecc1EG032261, Thecc1EG032325, Thecc1EG032345, Thecc1EG032356, Thecc1EG032400, Thecc1EG032403, Thecc1EG032474, Thecc1EG032564, Thecc1EG033028, Thecc1EG033029, Thecc1EG033339,
Thecc1EG033375, Thecc1EG033381, Thecc1EG033387, Thecc1EG033398, Thecc1EG033518, Thecc1EG033550, Thecc1EG033572, Thecc1EG033700, Thecc1EG033724, Thecc1EG033804, Thecc1EG033836, Thecc1EG033837, Thecc1EG033875, Thecc1EG033901, Thecc1EG033921, Thecc1EG033988, Thecc1EG034012, Thecc1EG034054, Thecc1EG034112, Thecc1EG034159, Thecc1EG034160, Thecc1EG034205, Thecc1EG034259, Thecc1EG034286, Thecc1EG034329,
Thecc1EG034474, Thecc1EG034478, Thecc1EG034486, Thecc1EG034518, Thecc1EG034626, Thecc1EG034658, Thecc1EG034700, Thecc1EG034701, Thecc1EG034739, Thecc1EG034861, Thecc1EG034957, Thecc1EG034982, Thecc1EG034995, Thecc1EG035010, Thecc1EG035017, Thecc1EG035241, Thecc1EG035317, Thecc1EG035319, Thecc1EG035350, Thecc1EG035501, Thecc1EG035565, Thecc1EG035614, Thecc1EG035634, Thecc1EG035670, Thecc1EG035676,
Thecc1EG035696, Thecc1EG035932, Thecc1EG036019, Thecc1EG036033, Thecc1EG036040, Thecc1EG036224, Thecc1EG036228, Thecc1EG036242, Thecc1EG036275, Thecc1EG036359, Thecc1EG036392, Thecc1EG036399, Thecc1EG036420, Thecc1EG036422, Thecc1EG036628, Thecc1EG036629, Thecc1EG036641, Thecc1EG036754, Thecc1EG036777, Thecc1EG036813, Thecc1EG036823, Thecc1EG036845, Thecc1EG036849, Thecc1EG036851, Thecc1EG036885,
Thecc1EG036904, Thecc1EG037003, Thecc1EG037050, Thecc1EG037120, Thecc1EG037156, Thecc1EG037179, Thecc1EG037190, Thecc1EG037195, Thecc1EG037212, Thecc1EG037238, Thecc1EG037306, Thecc1EG037359, Thecc1EG037361, Thecc1EG037383, Thecc1EG037479, Thecc1EG037515, Thecc1EG037548, Thecc1EG037612, Thecc1EG037615, Thecc1EG037725, Thecc1EG037878, Thecc1EG038049, Thecc1EG038168, Thecc1EG038179, Thecc1EG038279,
Thecc1EG038519, Thecc1EG038806, Thecc1EG038870, Thecc1EG038931, Thecc1EG039345, Thecc1EG039350, Thecc1EG039403, Thecc1EG039554, Thecc1EG040028, Thecc1EG040241, Thecc1EG040452, Thecc1EG040461, Thecc1EG040493, Thecc1EG040530, Thecc1EG040559, Thecc1EG040656, Thecc1EG040707, Thecc1EG040746, Thecc1EG040789, Thecc1EG040790, Thecc1EG040837, Thecc1EG040905, Thecc1EG040993, Thecc1EG041088, Thecc1EG041138,
Thecc1EG041168, Thecc1EG041170, Thecc1EG041270, Thecc1EG041373, Thecc1EG041458, Thecc1EG041487, Thecc1EG041584, Thecc1EG041593, Thecc1EG041644, Thecc1EG041707, Thecc1EG041708, Thecc1EG041715, Thecc1EG041764, Thecc1EG041788, Thecc1EG041789, Thecc1EG041868, Thecc1EG041898, Thecc1EG041932, Thecc1EG041945, Thecc1EG042075, Thecc1EG042278, Thecc1EG042307, Thecc1EG042331, Thecc1EG042353, Thecc1EG042409,
Thecc1EG042459, Thecc1EG042544, Thecc1EG042582, Thecc1EG042604, Thecc1EG042618, Thecc1EG042648, Thecc1EG042664, Thecc1EG042719, Thecc1EG042741, Thecc1EG042828, Thecc1EG042890, Thecc1EG042921, Thecc1EG042945, Thecc1EG042955, Thecc1EG043097, Thecc1EG043264, Thecc1EG043286, Thecc1EG043287, Thecc1EG043295, Thecc1EG043325, Thecc1EG043418, Thecc1EG043452, Thecc1EG043465, Thecc1EG043509, Thecc1EG043510,
Thecc1EG043721, Thecc1EG043741, Thecc1EG044087, Thecc1EG044210, Thecc1EG044260, Thecc1EG044370, Thecc1EG044392, Thecc1EG044555, Thecc1EG044639, Thecc1EG044709, Thecc1EG044830, Thecc1EG045029, Thecc1EG045179, Thecc1EG045285, Thecc1EG045301, Thecc1EG045336, Thecc1EG045396, Thecc1EG045418, Thecc1EG045457, Thecc1EG045478, Thecc1EG045481, Thecc1EG045482, Thecc1EG045935, Thecc1EG045947, Thecc1EG046044,
Thecc1EG046137, Thecc1EG046152, Thecc1EG046209, Thecc1EG046216, Thecc1EG046279, Thecc1EG046361, Thecc1EG046379, Thecc1EG046722, Thecc1EG046739, Thecc1EG046772, Thecc1EG046776, Thecc1EG046854, Thecc1EG046888, Thecc1EG046946, Thecc1EG047031, Thecc1EG047032
